Organism: Tenacibaculum gallaicum. Proteins placed by automatic annotation (unreviewed entries).

Sub-pathway: phenylpyruvate from prephenate
Step 1 of 1: prephenate dehydratase (EC 4.2.1.51). Genes: C7448_11517 (A0A3E0HDQ1)
  prephenate + H(+) = 3-phenylpyruvate + CO2 + H2O [RHEA:21648]

Pathway: L-phenylalanine biosynthesis (amino-acid biosynthesis) in Tenacibaculum gallaicum.
